MapMan bin: Lipid metabolism > lipid A biosynthesis > UDP-3-O-(3-hydroxymyristoyl)glucosamine N-acyltransferase (LpxD)
Species: Cucumis sativus L.
Database: MapMan bin assignment (PLAZA 5.0)
Identifier: 5.6.3
Parent bin: Lipid metabolism > lipid A biosynthesis

Genes assigned to this bin (1):
- CsaV3_6G049280
